Bacterial chemotaxis - Methylomusa anaerophila
KEGG pathway mana02030
Organism: Methylomusa anaerophila (Prokaryotes > Bacteria > other Bacillota > Methylomusa)
The steps and any description are KEGG's general ones. This genome's genes are matched to them by orthology.
Class: Cellular Processes > Cell motility

## Interactions and regulation (reference wiring, genes placed by orthology)
- cheA activates cheY_1/cheY_2/cheY_3, cheB and cheV by phosphorylation.
- cheB activates and inhibits mcpB_1 group (mcpB_1, mcpA_1, yoaH, mcpB_2, mcpB_3, mcpA_2, mcpA_3, mcpA_4, mcpA_5, mcpB_4, mcpA_6, mcpA_7, mcp4_2, mcpB_5) by demethylation.
- mcpB_1 group activates the complex of cheW_1/cheW_2/cheW_3 + cheA.
- cheY_1/cheY_2/cheY_3 acts indirectly on the complex of fliN + fliM + fliG.
- cheY_1/cheY_2/cheY_3 dissociates from cheC.
- cheC binds cheD.
- cheD activates mcpB_1 group.
- The complex of fliN + fliM + fliG acts indirectly on the complex of pomA + motB.
- cheR2 activates and inhibits mcpB_1 group by methylation.
- cheX inhibits cheY_1/cheY_2/cheY_3 by dephosphorylation.
- fliN inhibits cheY_1/cheY_2/cheY_3 by dephosphorylation.

## Genes
- mcpB_1 (MAMMFC1_00518): methyl-accepting chemotaxis protein McpB [K03406]
- mcpA_1 (MAMMFC1_00650): methyl-accepting chemotaxis protein McpA [K03406]
- yoaH (MAMMFC1_00792): putative methyl-accepting chemotaxis protein YoaH [K03406]
- mcpB_2 (MAMMFC1_00818): methyl-accepting chemotaxis protein McpB [K03406]
- mcpB_3 (MAMMFC1_00841): methyl-accepting chemotaxis protein McpB [K03406]
- mcpA_2 (MAMMFC1_00991): methyl-accepting chemotaxis protein McpA [K03406]
- mcpA_3 (MAMMFC1_01370): methyl-accepting chemotaxis protein McpA [K03406]
- mcpA_4 (MAMMFC1_01406): methyl-accepting chemotaxis protein McpA [K03406]
- mcpA_5 (MAMMFC1_01412): methyl-accepting chemotaxis protein McpA [K03406]
- mcpB_4 (MAMMFC1_01585): methyl-accepting chemotaxis protein McpB [K03406]
- mcpA_6 (MAMMFC1_02133): methyl-accepting chemotaxis protein McpA [K03406]
- mcpA_7 (MAMMFC1_02437): methyl-accepting chemotaxis protein McpA [K03406]
- mcp4_2 (MAMMFC1_03059): methyl-accepting chemotaxis protein 4 [K03406]
- mcpB_5 (MAMMFC1_03262): methyl-accepting chemotaxis protein McpB [K03406]
- cheA (MAMMFC1_03872): chemotaxis protein CheA [K03407; EC 2.7.13.3]
- cheW_1 (MAMMFC1_00783): chemotaxis protein CheW [K03408]
- cheW_2 (MAMMFC1_00957): chemotaxis protein CheW [K03408]
- cheW_3 (MAMMFC1_03871): chemotaxis protein CheW [K03408]
- cheY_1 (MAMMFC1_00105): chemotaxis protein CheY [K03413]
- cheY_2 (MAMMFC1_03056): chemotaxis protein CheY [K03413]
- cheY_3 (MAMMFC1_03883): chemotaxis protein CheY [K03413]
- cheC (MAMMFC1_03870): CheY-P phosphatase CheC [K03410]
- cheX (MAMMFC1_02020): CheY-P phosphatase CheX [K03409]
- cheB (MAMMFC1_03873): chemotaxis response regulator protein-glutamate methylesterase [K03412; EC 3.1.1.61, 3.5.1.44]
- cheV (MAMMFC1_01231): chemotaxis protein CheV [K03415]
- cheD (MAMMFC1_03869): chemoreceptor glutamine deamidase CheD [K03411; EC 3.5.1.44]
- cheR2 (MAMMFC1_01465): chemotaxis protein methyltransferase Cher2 [K00575; EC 2.1.1.80]
- fliG (MAMMFC1_03897): flagellar motor switch protein FliG [K02410]
- fliM (MAMMFC1_03885): flagellar motor switch protein FliM [K02416]
- fliN (MAMMFC1_03884): flagellar motor switch protein FliN [K02417]
- pomA (MAMMFC1_02973): chemotaxis protein PomA [K02556]
- motB (MAMMFC1_02974): motility protein [K02557]
